Organism: Mangrovicoccus algicola. Proteins placed by automatic annotation (unreviewed entries).

Sub-pathway: glycolate from 2-phosphoglycolate
Step 1 of 1: phosphoglycolate phosphatase (EC 3.1.3.18). Genes: gph (ICN82_06775, A0A8J7CZH9)
  2-phosphoglycolate + H2O = glycolate + phosphate [RHEA:14369]

Pathway: glycolate biosynthesis (organic acid metabolism) in Mangrovicoccus algicola.
